Carbapenem biosynthesis - Mycolicibacterium phlei
KEGG pathway mphl00332
Organism: Mycolicibacterium phlei (Prokaryotes > Bacteria > Actinomycetota > Mycolicibacterium)
Projected from a reference pathway through KEGG orthologs, so not all of it need apply to this organism.
Only part of this genome's gene assignments is listed here.
Class: Metabolism > Biosynthesis of other secondary metabolites

## Reactions
L-Glutamate => L-Glutamyl 5-phosphate. ATP + L-Glutamate <=> ADP + L-Glutamyl 5-phosphate (R00239, EC 2.7.2.11). Catalysed by glutamate 5-kinase: proB (MPHLCCUG_03591).
L-Glutamyl 5-phosphate => L-Glutamate 5-semialdehyde. L-Glutamate 5-semialdehyde + Orthophosphate + NADP+ <=> L-Glutamyl 5-phosphate + NADPH + H+ (R03313, EC 1.2.1.41). Catalysed by glutamate-5-semialdehyde dehydrogenase: proA (MPHLCCUG_03575).
